Organism: Beta vulgaris
Source: MapMan bin assignment (PLAZA 5.0)

Genes assigned to this bin (3):
- EL10Ac1g00729
- EL10Ac5g12573
- EL10Ac9g21490

MapMan bin: Multi-process regulation > Programmed Cell Death (PCD) system > vacuole-mediated cell death > metacaspase-like regulator (MCP1)
Identifier: 27.2.4.2
Parent bin: Multi-process regulation > Programmed Cell Death (PCD) system > vacuole-mediated cell death
